# Propanoate metabolism - Ottowia testudinis
KEGG pathway otd00640
Organism: Ottowia testudinis (Prokaryotes > Bacteria > Betaproteobacteria > Ottowia)
The steps and any description are KEGG's general ones. This genome's genes are matched to them by orthology.
Class: Metabolism > Carbohydrate metabolism

## Propanoyl-CoA metabolism, propanoyl-CoA => succinyl-CoA (module M00741, partly present)
1) Propanoyl-CoA => (S)-Methylmalonyl-CoA. ATP + Propanoyl-CoA + HCO3- <=> ADP + Orthophosphate + (S)-Methylmalonyl-CoA (R01859, EC 6.4.1.3). Catalysed by propionyl-CoA carboxylase alpha subunit: J1M35_08460; propionyl-CoA carboxylase beta subunit: J1M35_08450.
2) (S)-Methylmalonyl-CoA <=> (R)-Methylmalonyl-CoA. Reaction R02765. No gene is listed for this step.
3) (R)-Methylmalonyl-CoA <=> Succinyl-CoA (R00833, EC 5.4.99.2). Catalysed by methylmalonyl-CoA mutase: scpA (J1M35_08435).

## Further reactions
* Propanoyl-CoA <=> Propenoyl-CoA. Electron-transferring flavoprotein + Propanoyl-CoA <=> Reduced electron-transferring flavoprotein + Propenoyl-CoA (R04432, EC 1.3.8.1). Catalysed by butyryl-CoA dehydrogenase: J1M35_20355.
* Propenoyl-CoA <=> 3-Hydroxypropionyl-CoA. 3-Hydroxypropionyl-CoA <=> Propenoyl-CoA + H2O (R03045, EC 4.2.1.17). Catalysed by enoyl-CoA hydratase: J1M35_04395; 3-hydroxyacyl-CoA dehydrogenase / enoyl-CoA hydratase / 3-hydroxybutyryl-CoA epimerase: J1M35_18975.
* 3-Oxopropanoate => Acetyl-CoA. 3-Oxopropanoate + CoA + NAD+ <=> Acetyl-CoA + CO2 + NADH + H+ (R00705, EC 1.2.1.18, 1.2.1.27). Catalysed by malonate-semialdehyde dehydrogenase (acetylating) / methylmalonate-semialdehyde dehydrogenase: J1M35_01395.
* 3-Oxopropanoate => Acetyl-CoA. 3-Oxopropanoate + CoA + NADP+ <=> Acetyl-CoA + CO2 + NADPH + H+ (R00706, EC 1.2.1.18). Catalysed by malonate-semialdehyde dehydrogenase (acetylating) / methylmalonate-semialdehyde dehydrogenase: J1M35_01395.
* (Z)-But-2-ene-1,2,3-tricarboxylate <=> (2S,3R)-3-Hydroxybutane-1,2,3-tricarboxylate. (2S,3R)-3-Hydroxybutane-1,2,3-tricarboxylate <=> (Z)-But-2-ene-1,2,3-tricarboxylate + H2O (R04425, EC 4.2.1.99). Catalysed by aconitate hydratase 2 / 2-methylisocitrate dehydratase: acnB (J1M35_12715); aconitate hydratase A / 2-methylisocitrate dehydratase: J1M35_12485.
* (2S,3R)-3-Hydroxybutane-1,2,3-tricarboxylate <=> Succinate. (2S,3R)-3-Hydroxybutane-1,2,3-tricarboxylate <=> Pyruvate + Succinate (R00409, EC 4.1.3.30). Catalysed by isocitrate/methylisocitrate lyase: aceA (J1M35_12570).
* Propanoyl-CoA <=> Propionyladenylate. Propionyladenylate + CoA <=> AMP + Propanoyl-CoA (R00926, EC 6.2.1.1, 6.2.1.17). Catalysed by acetyl-CoA synthetase: J1M35_11890, acs (J1M35_14055); propionyl-CoA synthetase: J1M35_15280.
* Propionyladenylate <=> Propanoate. ATP + Propanoate <=> Diphosphate + Propionyladenylate (R01354, EC 6.2.1.1, 6.2.1.17). Catalysed by acetyl-CoA synthetase: J1M35_11890, acs; propionyl-CoA synthetase: J1M35_15280.
* Enzyme N6-(dihydrolipoyl)lysine => Enzyme N6-(lipoyl)lysine. Enzyme N6-(dihydrolipoyl)lysine + NAD+ <=> Enzyme N6-(lipoyl)lysine + NADH + H+ (R07618, EC 1.8.1.4). Catalysed by dihydrolipoyl dehydrogenase: lpdA (J1M35_11610), lpdA (J1M35_15250).
* Propanoate <=> Propanoyl-CoA. Acetyl-CoA + Propanoate <=> Acetate + Propanoyl-CoA (R00928, EC 2.8.3.1). Catalysed by propionate CoA-transferase: J1M35_02630.
* Propenoyl-CoA => Propanoyl-CoA. Propanoyl-CoA + NADP+ <=> Propenoyl-CoA + NADPH + H+ (R00919, EC 1.3.1.-). Catalysed by acrylyl-CoA reductase (NADPH): J1M35_14170.
* 3-Oxopropanoate <=> beta-Alanine. L-Alanine + 3-Oxopropanoate <=> Pyruvate + beta-Alanine (R00907, EC 2.6.1.18). Catalysed by beta-alanine--pyruvate transaminase: J1M35_01410.
* beta-Alanine <=> 3-Oxopropanoate. beta-Alanine + 2-Oxoglutarate <=> 3-Oxopropanoate + L-Glutamate (R00908, EC 2.6.1.19). Catalysed by 4-aminobutyrate aminotransferase: gabT (J1M35_03640).
* Acetyl-CoA => Malonyl-CoA. ATP + Acetyl-CoA + HCO3- <=> ADP + Orthophosphate + Malonyl-CoA (R00742, EC 6.4.1.2). Catalysed by acetyl-CoA carboxylase, biotin carboxylase subunit: accC (J1M35_17290); acetyl-CoA carboxylase carboxyl transferase subunit alpha: J1M35_05160; acetyl-CoA carboxylase carboxyl transferase subunit beta: J1M35_11825; acetyl-CoA carboxylase biotin carboxyl carrier protein: J1M35_17295.
* Malonyl-CoA => Acetyl-CoA. Malonyl-CoA <=> Acetyl-CoA + CO2 (R00233, EC 4.1.1.9). Catalysed by malonyl-CoA decarboxylase: J1M35_14025.
* (S)-Methylmalonate semialdehyde => Propanoyl-CoA. (S)-Methylmalonate semialdehyde + CoA + NAD+ <=> Propanoyl-CoA + CO2 + NADH + H+ (R00935, EC 1.2.1.27). Catalysed by malonate-semialdehyde dehydrogenase (acetylating) / methylmalonate-semialdehyde dehydrogenase: J1M35_01395.
* Succinate <=> Succinyl-CoA. ATP + Succinate + CoA <=> ADP + Orthophosphate + Succinyl-CoA (R00405, EC 6.2.1.5). Catalysed by succinyl-CoA synthetase alpha subunit: sucD (J1M35_01200); succinyl-CoA synthetase beta subunit: sucC (J1M35_01195).
* (S)-Lactate <=> Lactoyl-CoA. Lactoyl-CoA + Propanoate <=> (S)-Lactate + Propanoyl-CoA (R01449, EC 2.8.3.1). Catalysed by propionate CoA-transferase: J1M35_02630.
